One subsystem of EMBL GEMs Galbibacter marinus ck I2 15, a genome-scale metabolic model of Galbibacter marinus ck I2 15: 44 reactions and 20 genes.
The model file names no subsystems; reactions are grouped by the subsystem or pathway that their identifiers have in BiGG, VMH, KEGG or MetaCyc, so a group may be only a fragment of its pathway.

reaction | equation | compartment | EC | gene rule | PMID
3-deoxy -D-manno-octulosonic -acid 8-phosphate synthase | D-Arabinose 5-phosphate + H2O + Phosphoenolpyruvate -> 3-Deoxy-D-manno-octulosonate 8-phosphate + Phosphate | cytosol | 2.5.1.55 | WP_008991530.1 | -
3-deoxy-manno-octulosonate-8-phosphatase | H2O + 3-Deoxy-D-manno-octulosonate 8-phosphate -> 3-Deoxy-D-manno-2-octulosonate + Phosphate | cytosol | 3.1.3.45 | WP_008990491.1 | -
3-deoxy-manno-octulosonate cytidylyltransferase | CTP + 3-Deoxy-D-manno-2-octulosonate -> CMP-3-deoxy-D-manno-octulosonate + Diphosphate | cytosol | 2.7.7.38 | WP_008991813.1 | -
3-deoxy-D-manno-octulosonic acid transferase | CMP-3-deoxy-D-manno-octulosonate + 2,3,2'3'-Tetrakis(beta-hydroxymyristoyl)-D-glucosaminyl-1,6-beta-D-glucosamine 1,4'-bisphosphate -> CMP + H+ + KDO-lipid IV(A) | cytosol | 2.4.99.12 | WP_008992580.1 | -
3-deoxy-D-manno-octulosonic acid transferase | CMP-3-deoxy-D-manno-octulosonate + KDO-lipid IV(A) -> CMP + H+ + KDO(2)-lipid IV(A) | cytosol | 2.4.99.13 | WP_008992580.1 | -
Endotoxin Synthesis (lauroyl transferase) | Dodecanoyl-ACP (n-C12:0ACP) + KDO(2)-lipid IV(A) -> Acyl carrier protein + KDO(2)-lipid IV(A) with laurate | cytosol | 2.3.1.241 | WP_008991964.1 | -
UDP-N-acetylglucosamine acyltransferase | (R)-3-Hydroxytetradecanoyl-[acyl-carrier protein] + UDP-N-acetyl-D-glucosamine <-> Acyl carrier protein + UDP-3-O-(3-hydroxytetradecanoyl)-N-acetylglucosamine | cytosol | 2.3.1.129 | WP_008990619.1 or (WP_008989958.1 and WP_008990619.1) | -
UDP-2-N-acetylglucose-2,3-diamine acyltransferase | (R)-3-Hydroxytetradecanoyl-[acyl-carrier protein] + UDP-2-N-acetylglucose-2,3-diamine <-> Acyl carrier protein + H+ + UDP-3-N-(3-hydroxytetradecanoyl)-2-N-acetylglucosediamine | cytosol | - | WP_008990619.1 | -
UDP-3-N-2-N-acetylglucosediamine deacetylase | H2O + UDP-3-N-(3-hydroxytetradecanoyl)-2-N-acetylglucosediamine -> Acetate + UDP-3-N-(3-hydroxytetradecanoyl)-glucose-2,3-diamine | cytosol | - | - | -
UDP-3-N-(3-hydroxymyristoyl)glucosediamine 2-N-acyltransferase | (R)-3-Hydroxytetradecanoyl-[acyl-carrier protein] + UDP-3-N-(3-hydroxytetradecanoyl)-glucose-2,3-diamine -> Acyl carrier protein + H+ + UDP-2,3-bis(3-hydroxytetradecanoyl)glucosediamine | cytosol | - | WP_008990621.1 | -
Lipid A disaccaride synthase (glucosediaminyl) | 2,3-Bis(3-hydroxytetradecanoyl)-beta-D-glucosediamine 1-phosphate + UDP-2,3-bis(3-hydroxytetradecanoyl)glucosediamine -> H+ + UDP + Lipid A Disaccharide (glucosediaminyl) | cytosol | - | WP_008990835.1 | -
Tetraacyldisaccharide 4'kinase (glucosediaminyl) | ATP + Lipid A Disaccharide (glucosediaminyl) -> ADP + H+ + 2,3,2'3'-Tetrakis(beta-hydroxymyristoyl)-D-glucosaminyl-1,6-beta-D-glucosediaminyl 1,4'-bisphosphate | cytosol | - | WP_008990868.1 | -
3-deoxy-D-manno-octulosonic acid transferase (glucosediaminyl) | CMP-3-deoxy-D-manno-octulosonate + 2,3,2'3'-Tetrakis(beta-hydroxymyristoyl)-D-glucosaminyl-1,6-beta-D-glucosediaminyl 1,4'-bisphosphate -> CMP + H+ + KDO-lipid IV(A) (glucosediaminyl) | cytosol | - | WP_008992580.1 | -
3-deoxy-D-manno-octulosonic acid transferase (glucosediaminyl) | CMP-3-deoxy-D-manno-octulosonate + KDO-lipid IV(A) (glucosediaminyl) -> CMP + H+ + KDO(2)-lipid IV(A) (glucosediaminyl) | cytosol | - | WP_008992580.1 | -
Endotoxin Synthesis (lauroyl transferase) (glucosediaminyl) | Dodecanoyl-ACP (n-C12:0ACP) + KDO(2)-lipid IV(A) (glucosediaminyl) -> Acyl carrier protein + KDO(2)-lipid IV(A) with laurate (glucosediaminyl) | cytosol | - | - | -
Endotoxin Synthesis (myristoyl transferase) (glucosediaminyl) | Myristoyl-ACP (n-C14:0ACP) + KDO(2)-lipid IV(A) with laurate (glucosediaminyl) -> Acyl carrier protein + KDO(2)-lipid (A) (glucosediaminyl) | cytosol | - | - | -
Heptosyltransferase I (LPS core synthesis) (glucosediaminyl) | ADP-L-glycero-D-manno-heptose + KDO(2)-lipid (A) (glucosediaminyl) -> ADP + H+ + Heptosyl-kdo2-lipidA (glucosediaminyl) | cytosol | - | - | -
Heptosyltransferase II (LPS core synthesis) (glucosediaminyl) | ADP-L-glycero-D-manno-heptose + Heptosyl-kdo2-lipidA (glucosediaminyl) -> ADP + H+ + Heptosyl-heptosyl-kdo2-lipidA (glucosediaminyl) | cytosol | - | - | -
Glucosyltransferase (LPS core synthesis) (glucosediamine) (glucosyl-(1->4Hep1)-heptosyl-(1->3)-heptosyl-(1->5)-kdo2-lipidA) | UDPglucose + Heptosyl-heptosyl-kdo2-lipidA (glucosediaminyl) -> H+ + UDP + Glucosyl-heptosyl-heptosyl-kdo2-lipidA (glucosediamine) | cytosol | - | WP_008990344.1 | -
Heptosyltransferase (LPS core synthesis) (glucosediamine) (heptosyl-(1->3Hep2)-glucosyl-(1->4Hep1)-heptosyl-(1->3)-heptosyl-(1->5)-kdo2-lipidA) | ADP-L-glycero-D-manno-heptose + Glucosyl-heptosyl-heptosyl-kdo2-lipidA (glucosediamine) -> ADP + H+ + Heptosyl-glucosyl-heptosyl-heptosyl-kdo2-lipidA (glucosediamine) | cytosol | - | - | -
Geobacter metallireucens modelified lipid A transport via ABC system (periplasm) | ATP [cytosol] + H2O [cytosol] + Heptosyl-glucosyl-heptosyl-heptosyl-kdo2-lipidA (glucosediamine) [cytosol] -> ADP [cytosol] + H+ [cytosol] + Phosphate [cytosol] + Heptosyl-glucosyl-heptosyl-heptosyl-kdo2-lipidA (glucosediamine) [periplasm] | several | - | WP_008990384.1 | -
4-amino-4-deoxy-L-arabinotransferase (LPS lipid A modification, periplasmic face of membrane)) | Undecaprenyl phosphate-4-amino-4-deoxy-L-arabinose + Heptosyl-glucosyl-heptosyl-heptosyl-kdo2-lipidA (glucosediamine) -> Undecaprenyl phosphate + 4-Amino-4-deoxy-L-arabinose modified core oligosaccharide lipid A (G. metallireducens, variant 2) | periplasm | - | - | -
G. metallireducens core lipid A transport via ABC system (periplasm to extracellular) | ATP [cytosol] + H2O [cytosol] + 4-Amino-4-deoxy-L-arabinose modified core oligosaccharide lipid A (G. metallireducens, variant 2) [periplasm] -> ADP [cytosol] + H+ [cytosol] + Phosphate [cytosol] + 4-Amino-4-deoxy-L-arabinose modified core oligosaccharide lipid A (G. metallireducens, variant 2) [extracellular space] | several | - | - | -
Undecaprenyl phosphate transport (cytoplasm to periplasm) | Undecaprenyl phosphate [periplasm] -> Undecaprenyl phosphate [cytosol] | several | - | - | -
UDP-N-2,N-3-di-(3-hydroxyacyl)glucosediamine pyrophosphatase | H2O + UDP-2,3-bis(3-hydroxytetradecanoyl)glucosediamine -> 2 H+ + UMP + 2,3-Bis(3-hydroxytetradecanoyl)-beta-D-glucosediamine 1-phosphate | cytosol | - | WP_008990178.1 | -
UDP-3-O-acetylglucosamine deacetylase | H2O + UDP-3-O-(3-hydroxytetradecanoyl)-N-acetylglucosamine -> Acetate + UDP-3-O-(3-hydroxytetradecanoyl)-D-glucosamine | cytosol | 3.5.1.108 | WP_040459830.1 | -
UDP-3-O-(3-hydroxymyristoyl)glucosamine acyltransferase | (R)-3-Hydroxytetradecanoyl-[acyl-carrier protein] + UDP-3-O-(3-hydroxytetradecanoyl)-D-glucosamine -> Acyl carrier protein + H+ + UDP-2,3-bis(3-hydroxytetradecanoyl)glucosamine | cytosol | 2.3.1.191 | WP_008990621.1 | -
Lipid A disaccaride synthase | 2,3-Bis(3-hydroxytetradecanoyl)-beta-D-glucosaminyl 1-phosphate + UDP-2,3-bis(3-hydroxytetradecanoyl)glucosamine -> H+ + Lipid A Disaccharide + UDP | cytosol | 2.4.1.182 | WP_008990835.1 | -
Tetraacyldisaccharide 4'kinase | ATP + Lipid A Disaccharide -> ADP + H+ + 2,3,2'3'-Tetrakis(beta-hydroxymyristoyl)-D-glucosaminyl-1,6-beta-D-glucosamine 1,4'-bisphosphate | cytosol | 2.7.1.130 | WP_008990868.1 | -
UDP-sugar hydrolase | H2O + UDP-2,3-bis(3-hydroxytetradecanoyl)glucosamine -> 2 H+ + 2,3-Bis(3-hydroxytetradecanoyl)-beta-D-glucosaminyl 1-phosphate + UMP | cytosol | 3.6.1.54 | WP_008990178.1 | -
Endotoxin Synthesis (myristoyl transferase) | KDO(2)-lipid IV(A) with laurate + Myristoyl-ACP (n-C14:0ACP) -> Acyl carrier protein + KDO(2)-lipid (A) | cytosol | 2.3.1.243 | - | -
Lipid A transport via ABC system (periplasm) | ATP [cytosol] + H2O [cytosol] + KDO(2)-lipid (A) [cytosol] -> ADP [cytosol] + H+ [cytosol] + Phosphate [cytosol] + KDO(2)-lipid (A) [periplasm] | several | - | WP_008990384.1 or WP_008991769.1 | -
Phosphoethanolamine transferase (c-C16:1) | KDO(2)-lipid (A) + Phosphatidylethanolamine (dihexadec-9enoyl, n-C16:1) -> 1,2-Diacyl-sn-glycerol (dihexadec-9-enoyl, n-C16:1) + Phosphoethanolamine KDO(2)-lipid (A) | periplasm | - | - | -
Phosphoethanolamine lipid A transport via ABC system (periplasm to extracellular) | ATP [cytosol] + H2O [cytosol] + Phosphoethanolamine KDO(2)-lipid (A) [periplasm] -> ADP [cytosol] + H+ [cytosol] + Phosphate [cytosol] + Phosphoethanolamine KDO(2)-lipid (A) [extracellular space] | several | - | - | -
Sedoheptulose 7-phosphate isomerase | Sedoheptulose 7-phosphate -> D-Glycero-D-manno-heptose 7-phosphate | cytosol | 5.3.1.28 | - | -
D-glycero-D-manno-heptose 7-phosphate kinase | ATP + D-Glycero-D-manno-heptose 7-phosphate -> ADP + D-Glycero-D-manno-heptose 1,7-bisphosphate + H+ | cytosol | - | WP_008992900.1 | -
D-glycero-D-manno-heptose 1,7-bisphosphate phosphatase | D-Glycero-D-manno-heptose 1,7-bisphosphate + H2O -> D-Glycero-D-manno-heptose 1-phosphate + Phosphate | cytosol | - | - | -
D-glycero-D-manno-hepose 1-phosphate adenyltransferase | ATP + D-Glycero-D-manno-heptose 1-phosphate + H+ -> ADP-D-glycero-D-manno-heptose + Diphosphate | cytosol | 2.7.7.70 | WP_008992900.1 | -
ADP-D-glycero-D-manno-heptose epimerase | ADP-D-glycero-D-manno-heptose -> ADP-L-glycero-D-manno-heptose | cytosol | 5.1.3.20 | - | -
UDP-N-acetylglucosamine 3-dehydrogenase, NAD-dependent | NAD+ + UDP-N-acetyl-D-glucosamine <-> H+ + NADH + UDP-2-acetamido-2-deoxy-alpha-D-ribo-hexopyranos-3-ulose | cytosol | - | WP_008991961.1 | -
UDP-2-acetamido-2-deoxy-alpha-D-ribo-hexopyranos-3-ulose 3-aminotransferase | L-Glutamate + UDP-2-acetamido-2-deoxy-alpha-D-ribo-hexopyranos-3-ulose <-> 2-Oxoglutarate + UDP-2-N-acetylglucose-2,3-diamine | cytosol | - | WP_008992581.1 | -
UDP-4''-ketopentose:UDP-4-amino-4-deoxy-L-arabinose aminotransferase | L-Glutamate + UDP-4-keto-pyranose <-> 2-Oxoglutarate + Uridine 5''-diphospho-{beta}-4-deoxy-4-amino-L-arabinose | cytosol | 2.6.1.87 | WP_008991889.1 or WP_008992325.1 | -
UDP-glucuronate C-4'' decarboxylase | NAD+ + UDP-D-glucuronate -> CO2 + NADH + UDP-4-keto-pyranose | cytosol | 1.1.1.305 | - | -
Transport (cytoplasm to periplasm) | Undecaprenyl phosphate-4-amino-4-deoxy-L-arabinose [cytosol] -> Undecaprenyl phosphate-4-amino-4-deoxy-L-arabinose [periplasm] | several | - | - | -

Genes: WP_008991964.1, WP_008990344.1, WP_008990384.1, WP_008992900.1, WP_008991813.1, WP_008990491.1, WP_008991530.1, WP_008991769.1, WP_008990835.1, WP_008992580.1, WP_008990868.1, WP_008990621.1, WP_008991961.1, WP_008992581.1, WP_008990619.1, WP_008989958.1, WP_008991889.1, WP_008992325.1, WP_040459830.1, WP_008990178.1

Subsystem: Lipopolysaccharide Biosynthesis / Recycling